One subsystem of phaeogem Undaria pinnatifida, a genome-scale metabolic model of Undaria pinnatifida: 5 reactions and 10 genes.

1. 4-Hydroxyphenylpyruvate:oxygen oxidoreductase
   3-(4-hydroxyphenyl)pyruvate + dioxygen → CO2 + homogentisate  (cytosol)
   Genes: (UNPIN0559CG0070) or (UNPIN0016CG0150) or (UNPIN0559CG0080 and UNPIN1861CG0010) or (UNPIN0464CG0070 and UNPIN0321CG0010 and UNPIN0464CG0090)

2. rxn07331
   phytyl diphosphate + homogentisate + H+ → 2-methyl-6-phytyl-1,4-benzoquinol + CO2 + diphosphate  (cytosol)
   Genes: UNPIN0008CG0090

3. rxn07332
   S-adenosyl-L-methionine + 2-methyl-6-phytyl-1,4-benzoquinol → H+ + 2,3-dimethyl-6-phytyl-1,4-benzoquinol + S-adenosyl-L-homocysteine  (cytosol)
   Genes: (UNPIN0391CG0150) or (UNPIN1481CG0010)

4. rxn07335
   S-adenosyl-L-methionine + δ-tocopherol → S-adenosyl-L-homocysteine + β-tocopherol + H+  (cytosol)
   Genes: (UNPIN0391CG0150) or (UNPIN1481CG0010)

5. S-adenosyl-L-methionine:gamma-tocopherol 5-O-methyltransferase
   S-adenosyl-L-methionine + γ-tocopherol → S-adenosyl-L-homocysteine + α-tocopherol + H+  (cytosol)
   Genes: (UNPIN1481CG0010) or (UNPIN0391CG0150)

Genes: UNPIN0559CG0070, UNPIN0016CG0150, UNPIN0559CG0080, UNPIN1861CG0010, UNPIN0464CG0070, UNPIN0321CG0010, UNPIN0464CG0090, UNPIN0008CG0090, UNPIN0391CG0150, UNPIN1481CG0010

Subsystem: vitamin E biosynthesis (tocopherols)